# Phenylalanine, tyrosine and tryptophan biosynthesis - Bacillus shivajii
KEGG pathway bshi00400
Organism: Bacillus shivajii (Prokaryotes > Bacteria > Bacilli > Bacillus)
The steps and any description are KEGG's general ones. This genome's genes are matched to them by orthology.
Only part of this genome's gene assignments is listed here.
Class: Metabolism > Amino acid metabolism

Shikimate pathway, phosphoenolpyruvate + erythrose-4P => chorismate (module M00022, complete in this genome)
Step 1: Phosphoenolpyruvate + D-Erythrose 4-phosphate => 2-Dehydro-3-deoxy-D-arabino-heptonate 7-phosphate. Phosphoenolpyruvate + D-Erythrose 4-phosphate + H2O <=> 2-Dehydro-3-deoxy-D-arabino-heptonate 7-phosphate + Orthophosphate (R01826, EC 2.5.1.54). Catalysed by 3-deoxy-7-phosphoheptulonate synthase / chorismate mutase: LGQ02_15885.
Step 2: 2-Dehydro-3-deoxy-D-arabino-heptonate 7-phosphate => 3-Dehydroquinate. 2-Dehydro-3-deoxy-D-arabino-heptonate 7-phosphate <=> 3-Dehydroquinate + Orthophosphate (R03083, EC 4.2.3.4). Catalysed by 3-dehydroquinate synthase: aroB (LGQ02_08555).
Step 3: 3-Dehydroquinate <=> 3-Dehydroshikimate. 3-Dehydroquinate <=> 3-Dehydroshikimate + H2O (R03084, EC 4.2.1.10). Catalysed by 3-dehydroquinate dehydratase II: aroQ (LGQ02_07530).
Step 4: 3-Dehydroshikimate <=> Shikimate. Shikimate + NADP+ <=> 3-Dehydroshikimate + NADPH + H+ (R02413, EC 1.1.1.25). Catalysed by shikimate dehydrogenase: aroE (LGQ02_06765).
Step 5: Shikimate => Shikimate 3-phosphate. ATP + Shikimate <=> ADP + Shikimate 3-phosphate (R02412, EC 2.7.1.71). Catalysed by shikimate kinase: LGQ02_07435.
Step 6: Shikimate 3-phosphate <=> 5-O-(1-Carboxyvinyl)-3-phosphoshikimate. Phosphoenolpyruvate + Shikimate 3-phosphate <=> Orthophosphate + 5-O-(1-Carboxyvinyl)-3-phosphoshikimate (R03460, EC 2.5.1.19). Catalysed by 3-phosphoshikimate 1-carboxyvinyltransferase: aroA (LGQ02_08600).
Step 7: 5-O-(1-Carboxyvinyl)-3-phosphoshikimate => Chorismate. 5-O-(1-Carboxyvinyl)-3-phosphoshikimate <=> Chorismate + Orthophosphate (R01714, EC 4.2.3.5). Catalysed by chorismate synthase: aroC (LGQ02_08550).

Phenylalanine biosynthesis, chorismate => phenylpyruvate => phenylalanine (module M00024, partly present)
Step 1: Chorismate <=> Prephenate (R01715, EC 5.4.99.5). Catalysed by chorismate mutase: aroH (LGQ02_08560); chorismate mutase: LGQ02_06155; 3-deoxy-7-phosphoheptulonate synthase / chorismate mutase: LGQ02_15885.
Step 2: Prephenate => Phenylpyruvate. Prephenate <=> Phenylpyruvate + H2O + CO2 (R01373, EC 4.2.1.51). Catalysed by prephenate dehydratase: pheA (LGQ02_06160).
Step 3: Phenylpyruvate <=> L-Phenylalanine. L-Phenylalanine + 2-Oxoglutarate <=> Phenylpyruvate + L-Glutamate (R00694, EC 2.6.1.1, 2.6.1.9). Catalysed by aspartate aminotransferase: LGQ02_08750; histidinol-phosphate aminotransferase: hisC (LGQ02_08590).

Tyrosine biosynthesis, chorismate => HPP => tyrosine (module M00025, partly present)
Step 1: Chorismate <=> Prephenate. Reaction R01715 (aroH, LGQ02_06155, LGQ02_15885), as in step 1 of module M00024.
Step 2: Prephenate <=> 3-(4-Hydroxyphenyl)pyruvate. Prephenate + NAD+ <=> 3-(4-Hydroxyphenyl)pyruvate + CO2 + NADH + H+ (R01728, EC 1.3.1.12). Catalysed by prephenate dehydrogenase: LGQ02_08595.
Step 3: 3-(4-Hydroxyphenyl)pyruvate <=> L-Tyrosine. L-Tyrosine + 2-Oxoglutarate <=> 3-(4-Hydroxyphenyl)pyruvate + L-Glutamate (R00734, EC 2.6.1.1, 2.6.1.9). Catalysed by aspartate aminotransferase: LGQ02_08750; histidinol-phosphate aminotransferase: hisC.

Further reactions
- Chorismate => Anthranilate. Chorismate + Ammonia <=> Anthranilate + Pyruvate + H2O (R00985, EC 4.1.3.27). Catalysed by anthranilate synthase component I: LGQ02_08565.
- Chorismate => Anthranilate. Chorismate + L-Glutamine <=> Anthranilate + Pyruvate + L-Glutamate (R00986, EC 4.1.3.27). Catalysed by anthranilate synthase component I: LGQ02_08565.
- Anthranilate <=> N-(5-Phospho-D-ribosyl)anthranilate. N-(5-Phospho-D-ribosyl)anthranilate + Diphosphate <=> Anthranilate + 5-Phospho-alpha-D-ribose 1-diphosphate (R01073, EC 2.4.2.18). Catalysed by anthranilate phosphoribosyltransferase: trpD (LGQ02_08570).
- 1-(2-Carboxyphenylamino)-1-deoxy-D-ribulose 5-phosphate <=> Indoleglycerol phosphate. 1-(2-Carboxyphenylamino)-1-deoxy-D-ribulose 5-phosphate <=> Indoleglycerol phosphate + CO2 + H2O (R03508, EC 4.1.1.48). Catalysed by indole-3-glycerol phosphate synthase: trpC (LGQ02_08575).
- Indoleglycerol phosphate <=> L-Tryptophan. L-Serine + Indoleglycerol phosphate <=> L-Tryptophan + D-Glyceraldehyde 3-phosphate + H2O (R02722, EC 4.2.1.20). Catalysed by tryptophan synthase alpha chain: trpA (LGQ02_08585); tryptophan synthase beta chain: trpB (LGQ02_08580).
- L-Arogenate => L-Phenylalanine. L-Arogenate <=> L-Phenylalanine + H2O + CO2 (R00691, EC 4.2.1.51). Catalysed by prephenate dehydratase: pheA.
- Indoleglycerol phosphate <=> Indole. Indoleglycerol phosphate <=> Indole + D-Glyceraldehyde 3-phosphate (R02340, EC 4.2.1.20). Catalysed by tryptophan synthase alpha chain: trpA; tryptophan synthase beta chain: trpB.
- Indole => L-Tryptophan. L-Serine + Indole <=> L-Tryptophan + H2O (R00674, EC 4.2.1.20). Catalysed by tryptophan synthase alpha chain: trpA; tryptophan synthase beta chain: trpB.
- L-Phenylalanine <=> Phenylpyruvate. L-Phenylalanine + H2O + NAD+ <=> Phenylpyruvate + Ammonia + NADH + H+ (R00688, EC 1.4.1.20). Catalysed by phenylalanine dehydrogenase: LGQ02_06840.
- L-Phenylalanine => Phenylpyruvate. L-Phenylalanine + H2O + Oxygen <=> Phenylpyruvate + Ammonia + Hydrogen peroxide (R00689, EC 1.4.3.2). Catalysed by L-amino-acid oxidase: LGQ02_04075.
- L-Tyrosine => 3-(4-Hydroxyphenyl)pyruvate. L-Tyrosine + H2O + Oxygen <=> 3-(4-Hydroxyphenyl)pyruvate + Ammonia + Hydrogen peroxide (R00729, EC 1.4.3.2). Catalysed by L-amino-acid oxidase: LGQ02_04075.
- 3-(4-Hydroxyphenyl)pyruvate <=> L-Tyrosine. L-Tyrosine + H2O + NAD+ <=> 3-(4-Hydroxyphenyl)pyruvate + Ammonia + NADH + H+ (R09830, EC 1.4.1.20). Catalysed by phenylalanine dehydrogenase: LGQ02_06840.

Modules complete in this genome
- Shikimate pathway, phosphoenolpyruvate + erythrose-4P => chorismate (M00022)
